Clusters of the STRING functional association network
Organism: Panicum hallii var. hallii

Glycosyl hydrolases family 9, Asp/Glu active sites, and Glycoside hydrolase, family 3, N-terminal: GQ55_9G084800, GQ55_9G093900, GQ55_5G442700, GQ55_3G099700, GQ55_1G025200, GQ55_1G382500
Mixed, incl. EGF domain, unclasssified subfamily, and PB1 domain: GQ55_8G059000, GQ55_7G019500, GQ55_5G271700, GQ55_2G005300, GQ55_2G052700
Mixed, incl. DNA/RNA polymerase superfamily, and ABA/WDS induced protein: GQ55_9G319500, GQ55_9G356300, GQ55_8G057200, GQ55_8G177300, GQ55_8G254600, GQ55_7G139900, GQ55_7G281600, GQ55_6G045500, GQ55_6G064700, GQ55_6G117900, GQ55_6G128800, GQ55_5G008600, GQ55_5G198900, GQ55_5G244600, GQ55_5G304200, GQ55_5G482100, GQ55_5G482300, GQ55_4G139400, GQ55_4G188400, GQ55_4G240600, GQ55_3G001200, GQ55_3G252600, GQ55_3G261700, GQ55_2G035600, GQ55_2G172300, GQ55_1G171700, GQ55_1G181600, GQ55_1G274800
DNA/RNA polymerase superfamily, and LIM-domain binding protein: GQ55_9G319500, GQ55_9G356300, GQ55_7G281600, GQ55_6G128800, GQ55_5G008600, GQ55_5G198900, GQ55_5G244600, GQ55_5G304200, GQ55_5G482100, GQ55_4G139400, GQ55_4G188400, GQ55_4G240600, GQ55_3G001200, GQ55_2G035600, GQ55_1G171700, GQ55_1G181600, GQ55_1G274800
Reverse transcriptase/retrotransposon-derived protein, RNase H-like domain, and Integrase zinc-binding domain: GQ55_9G319500, GQ55_9G356300, GQ55_5G008600, GQ55_5G198900, GQ55_5G482100, GQ55_4G139400, GQ55_4G188400, GQ55_4G240600, GQ55_3G001200, GQ55_1G171700, GQ55_1G181600
Reverse transcriptase/retrotransposon-derived protein, RNase H-like domain, and Integrase zinc-binding domain: GQ55_9G319500, GQ55_9G356300, GQ55_5G198900, GQ55_3G001200, GQ55_1G181600
Mixed, incl. ABA/WDS induced protein, and Protein of unknown function DUF674: GQ55_8G177300, GQ55_8G254600, GQ55_7G139900, GQ55_5G482300, GQ55_3G261700
Mixed, incl. J-protein Zuotin/DnaJC2, and Serralysin-like metalloprotease, C-terminal: GQ55_9G650000, GQ55_7G108700, GQ55_7G271200, GQ55_6G025500, GQ55_6G235000, GQ55_5G452100
Mixed, incl. Protein desumoylation, and Potassium transporter: GQ55_9G015100, GQ55_9G061100, GQ55_9G063600, GQ55_9G174300, GQ55_9G174400, GQ55_9G301200, GQ55_9G609800, GQ55_8G072100, GQ55_8G099300, GQ55_8G161600, GQ55_8G217800, GQ55_7G117600, GQ55_7G124900, GQ55_7G125100, GQ55_7G125200, GQ55_7G174600, GQ55_6G069400, GQ55_6G087100, GQ55_6G112000, GQ55_6G169900, GQ55_6G249100, GQ55_6G279000, GQ55_6G278900, GQ55_6G279100, GQ55_5G029000, GQ55_5G030400, GQ55_5G069000, GQ55_5G087200, GQ55_5G119000, GQ55_5G167100, GQ55_5G172900, GQ55_5G376700, GQ55_5G447100, GQ55_5G468400, GQ55_5G506100, GQ55_4G126300, GQ55_4G171100, GQ55_4G198700, GQ55_4G224400, GQ55_4G261200, GQ55_4G279200, GQ55_4G344500, GQ55_3G156700, GQ55_3G350800, GQ55_3G391400, GQ55_2G001500, GQ55_2G014900, GQ55_2G094200, GQ55_2G206400, GQ55_2G224700, GQ55_2G292600, GQ55_2G315500, GQ55_2G425600, GQ55_1G143800, GQ55_1G242900, GQ55_1G291200, GQ55_1G291100, GQ55_1G359200, GQ55_1G437700
Mixed, incl. Protein desumoylation, and Potassium transporter: GQ55_9G015100, GQ55_9G061100, GQ55_9G174300, GQ55_9G174400, GQ55_9G609800, GQ55_8G072100, GQ55_8G099300, GQ55_8G161600, GQ55_8G217800, GQ55_7G117600, GQ55_7G124900, GQ55_7G125100, GQ55_7G125200, GQ55_7G174600, GQ55_6G069400, GQ55_6G087100, GQ55_6G112000, GQ55_6G169900, GQ55_6G249100, GQ55_6G279000, GQ55_6G278900, GQ55_6G279100, GQ55_5G029000, GQ55_5G030400, GQ55_5G087200, GQ55_5G119000, GQ55_5G167100, GQ55_5G172900, GQ55_5G376700, GQ55_5G447100, GQ55_5G468400, GQ55_5G506100, GQ55_4G171100, GQ55_4G198700, GQ55_4G224400, GQ55_4G261200, GQ55_4G279200, GQ55_4G344500, GQ55_3G156700, GQ55_3G391400, GQ55_2G001500, GQ55_2G014900, GQ55_2G094200, GQ55_2G206400, GQ55_2G292600, GQ55_2G315500, GQ55_2G425600, GQ55_1G143800, GQ55_1G242900, GQ55_1G291200, GQ55_1G291100, GQ55_1G359200, GQ55_1G437700
Protein desumoylation, and Potassium transporter: GQ55_9G015100, GQ55_9G061100, GQ55_9G174300, GQ55_9G174400, GQ55_9G609800, GQ55_8G072100, GQ55_8G099300, GQ55_8G161600, GQ55_8G217800, GQ55_7G117600, GQ55_7G124900, GQ55_7G125100, GQ55_7G125200, GQ55_7G174600, GQ55_6G069400, GQ55_6G087100, GQ55_6G112000, GQ55_6G169900, GQ55_6G249100, GQ55_6G279000, GQ55_6G278900, GQ55_6G279100, GQ55_5G030400, GQ55_5G087200, GQ55_5G119000, GQ55_5G167100, GQ55_5G172900, GQ55_5G447100, GQ55_5G468400, GQ55_5G506100, GQ55_4G171100, GQ55_4G198700, GQ55_4G224400, GQ55_4G261200, GQ55_4G279200, GQ55_4G344500, GQ55_3G156700, GQ55_2G001500, GQ55_2G014900, GQ55_2G292600, GQ55_2G315500, GQ55_1G143800, GQ55_1G242900, GQ55_1G291200, GQ55_1G291100, GQ55_1G359200, GQ55_1G437700
Protein desumoylation, and Potassium transporter: GQ55_9G015100, GQ55_9G174400, GQ55_9G609800, GQ55_8G072100, GQ55_8G099300, GQ55_8G161600, GQ55_8G217800, GQ55_7G117600, GQ55_7G124900, GQ55_7G125100, GQ55_7G174600, GQ55_6G069400, GQ55_6G087100, GQ55_6G112000, GQ55_6G169900, GQ55_6G279000, GQ55_6G278900, GQ55_6G279100, GQ55_5G030400, GQ55_5G087200, GQ55_5G119000, GQ55_5G167100, GQ55_5G172900, GQ55_5G447100, GQ55_5G468400, GQ55_5G506100, GQ55_4G171100, GQ55_4G198700, GQ55_4G224400, GQ55_4G261200, GQ55_4G279200, GQ55_3G156700, GQ55_2G001500, GQ55_2G014900, GQ55_2G292600, GQ55_1G143800, GQ55_1G242900, GQ55_1G291200, GQ55_1G291100, GQ55_1G359200, GQ55_1G437700
Protein desumoylation, and RNA exonuclease 4, DEDDh 3-5 exonuclease domain: GQ55_9G015100, GQ55_9G174400, GQ55_9G609800, GQ55_8G072100, GQ55_8G099300, GQ55_8G161600, GQ55_8G217800, GQ55_7G117600, GQ55_7G125100, GQ55_7G174600, GQ55_6G069400, GQ55_6G087100, GQ55_6G112000, GQ55_6G169900, GQ55_6G279000, GQ55_6G278900, GQ55_6G279100, GQ55_5G030400, GQ55_5G087200, GQ55_5G119000, GQ55_5G167100, GQ55_5G172900, GQ55_5G447100, GQ55_5G468400, GQ55_5G506100, GQ55_4G198700, GQ55_4G224400, GQ55_4G261200, GQ55_2G014900, GQ55_2G292600, GQ55_1G143800, GQ55_1G242900, GQ55_1G291200, GQ55_1G359200, GQ55_1G437700
Protein desumoylation, and RNA exonuclease 4, DEDDh 3-5 exonuclease domain: GQ55_9G015100, GQ55_9G609800, GQ55_8G072100, GQ55_8G099300, GQ55_8G161600, GQ55_8G217800, GQ55_7G117600, GQ55_7G174600, GQ55_6G069400, GQ55_6G087100, GQ55_6G112000, GQ55_6G169900, GQ55_6G279000, GQ55_6G278900, GQ55_6G279100, GQ55_5G087200, GQ55_5G119000, GQ55_5G167100, GQ55_5G172900, GQ55_5G447100, GQ55_5G468400, GQ55_5G506100, GQ55_4G198700, GQ55_4G224400, GQ55_4G261200, GQ55_2G014900, GQ55_2G292600, GQ55_1G143800, GQ55_1G242900, GQ55_1G359200
deSUMOylase activity, and RNA exonuclease 4, DEDDh 3-5 exonuclease domain: GQ55_9G609800, GQ55_8G072100, GQ55_8G217800, GQ55_7G174600, GQ55_6G069400, GQ55_6G112000, GQ55_6G169900, GQ55_6G279000, GQ55_6G279100, GQ55_5G119000, GQ55_5G172900, GQ55_5G447100, GQ55_5G468400, GQ55_5G506100, GQ55_4G198700, GQ55_4G224400, GQ55_2G014900, GQ55_2G292600, GQ55_1G143800, GQ55_1G359200
RNA exonuclease 4, DEDDh 3-5 exonuclease domain, and deSUMOylase activity: GQ55_7G174600, GQ55_6G069400, GQ55_6G112000, GQ55_6G169900, GQ55_6G279000, GQ55_6G279100, GQ55_5G119000, GQ55_5G172900, GQ55_5G447100, GQ55_5G468400, GQ55_5G506100, GQ55_4G198700, GQ55_2G014900, GQ55_2G292600, GQ55_1G359200
Mixed, incl. RNA exonuclease 4, DEDDh 3-5 exonuclease domain, and Rix1 complex: GQ55_7G174600, GQ55_6G112000, GQ55_6G169900, GQ55_5G119000, GQ55_5G172900, GQ55_5G447100, GQ55_5G506100, GQ55_4G198700, GQ55_2G292600, GQ55_1G359200
Mixed, incl. Polyribonucleotide 5-hydroxyl-kinase Clp1/Grc3, and Rix1 complex: GQ55_7G174600, GQ55_6G112000, GQ55_6G169900, GQ55_5G119000, GQ55_5G506100
SUMO-specific endopeptidase activity, and Short-chain dehydrogenase/reductase, conserved site: GQ55_9G015100, GQ55_7G117600, GQ55_6G278900, GQ55_5G087200, GQ55_4G261200
Mixed, incl. SUMO binding, and Quinoprotein alcohol dehydrogenase-like superfamily: GQ55_9G648500, GQ55_8G056800, GQ55_7G310700, GQ55_5G057500, GQ55_4G318600
Mixed, incl. Domain of unknown function DUF569, and Galactose oxidase/kelch, beta-propeller: GQ55_6G211800, GQ55_6G211900, GQ55_5G481100, GQ55_4G256200, GQ55_4G329200
Protein PELPK2, and Late embryogenesis abundant (LEA) group 1: GQ55_4G364700, GQ55_3G433600, GQ55_2G022600, GQ55_2G022700, GQ55_2G343300
Mixed, incl. Galactose oxidase, central domain superfamily, and tRNA 5-leader removal: GQ55_9G002100, GQ55_9G094900, GQ55_9G536200, GQ55_9G536100, GQ55_9G536300, GQ55_9G601900, GQ55_9G616000, GQ55_8G002000, GQ55_8G041800, GQ55_8G084700, GQ55_7G087500, GQ55_7G198400, GQ55_7G198500, GQ55_5G005900, GQ55_5G206900, GQ55_4G039200, GQ55_4G064000, GQ55_3G000900, GQ55_3G061500, GQ55_3G066600, GQ55_3G081200, GQ55_3G174100, GQ55_3G224100, GQ55_3G233800, GQ55_2G340100, GQ55_1G106900, GQ55_1G137300
Galactose oxidase, central domain superfamily, and RNase P subunit p30: GQ55_9G002100, GQ55_9G536200, GQ55_9G536100, GQ55_9G536300, GQ55_9G616000, GQ55_8G002000, GQ55_8G041800, GQ55_7G198400, GQ55_7G198500, GQ55_5G206900, GQ55_4G039200, GQ55_3G000900, GQ55_3G081200, GQ55_3G174100, GQ55_3G224100, GQ55_3G233800
Galactose oxidase-like, Early set domain, and RNase P subunit p30: GQ55_9G536100, GQ55_9G536300, GQ55_9G616000, GQ55_8G002000, GQ55_8G041800, GQ55_5G206900, GQ55_4G039200, GQ55_3G000900, GQ55_3G224100, GQ55_3G233800
Ribonuclease P complex, and RNase P subunit p30: GQ55_9G536300, GQ55_4G039200, GQ55_3G000900, GQ55_3G224100, GQ55_3G233800
tRNA 5-leader removal, and Protein kish: GQ55_9G094900, GQ55_9G601900, GQ55_8G084700, GQ55_7G087500, GQ55_3G061500, GQ55_3G066600, GQ55_2G340100, GQ55_1G137300
Mixed, incl. EGF domain, unclasssified subfamily, and Receptor-like cytosolic serine/threonine-protein kinase RBK1/2/STUNTED: GQ55_9G016300, GQ55_9G540100, GQ55_9G637100, GQ55_8G079200, GQ55_8G144000, GQ55_8G204400, GQ55_8G204700, GQ55_8G233800, GQ55_8G241500, GQ55_7G087300, GQ55_7G088200, GQ55_7G238400, GQ55_6G008500, GQ55_6G241800, GQ55_4G069200, GQ55_3G406100, GQ55_3G457200, GQ55_2G126900, GQ55_1G058500
Mixed, incl. Prolyl 4-hydroxylase, and Probable calcium-binding protein CML48/49/50: GQ55_9G075200, GQ55_9G141400, GQ55_9G171100, GQ55_9G204100, GQ55_9G250800, GQ55_9G384100, GQ55_9G408100, GQ55_9G488800, GQ55_9G494400, GQ55_9G506900, GQ55_9G595000, GQ55_9G601800, GQ55_9G626500, GQ55_8G024400, GQ55_7G283100, GQ55_6G289100, GQ55_5G144900, GQ55_5G144800, GQ55_5G268700, GQ55_5G504100, GQ55_4G250300, GQ55_3G022900, GQ55_3G112000, GQ55_3G158500, GQ55_3G225200, GQ55_3G227000, GQ55_2G060100, GQ55_2G201800, GQ55_2G201700, GQ55_2G482100, GQ55_1G004000, GQ55_1G446200
Mixed, incl. Extracellular matrix organization, and Probable calcium-binding protein CML48/49/50: GQ55_9G141400, GQ55_9G204100, GQ55_9G250800, GQ55_9G384100, GQ55_9G408100, GQ55_9G488800, GQ55_9G494400, GQ55_9G506900, GQ55_9G601800, GQ55_9G626500, GQ55_8G024400, GQ55_6G289100, GQ55_5G144900, GQ55_5G144800, GQ55_5G268700, GQ55_5G504100, GQ55_4G250300, GQ55_3G022900, GQ55_3G112000, GQ55_3G158500, GQ55_3G227000, GQ55_2G060100, GQ55_2G201800, GQ55_2G482100, GQ55_1G004000, GQ55_1G446200
Mixed, incl. Prolyl 4-hydroxylase, and Na+/H+ exchanger: GQ55_9G141400, GQ55_9G204100, GQ55_9G250800, GQ55_9G384100, GQ55_9G408100, GQ55_9G488800, GQ55_9G601800, GQ55_5G144900, GQ55_5G144800, GQ55_5G268700, GQ55_5G504100, GQ55_4G250300, GQ55_3G112000, GQ55_3G158500, GQ55_3G227000, GQ55_2G060100, GQ55_2G201800, GQ55_1G446200
Mostly uncharacterized, incl. Protein kinase, and Serine/threonine-protein kinase-like protein CCR3/CCR4: GQ55_8G079200, GQ55_8G144000, GQ55_8G204400, GQ55_8G204700, GQ55_8G233800, GQ55_8G241500, GQ55_7G238400, GQ55_6G008500, GQ55_3G457200, GQ55_2G126900, GQ55_1G058500
Mixed, incl. Myosin, N-terminal, SH3-like, and Sodium: GQ55_9G204100, GQ55_9G408100, GQ55_9G488800, GQ55_5G268700, GQ55_5G504100, GQ55_2G201800
ShK toxin domain, and TRAM/LAG1/CLN8 homology domain: GQ55_9G141400, GQ55_9G250800, GQ55_9G601800, GQ55_5G144900, GQ55_5G144800, GQ55_3G227000, GQ55_2G060100, GQ55_1G446200
Mixed, incl. Protein kinase, and Serine/threonine-protein kinase-like protein CCR3/CCR4: GQ55_8G079200, GQ55_8G204400, GQ55_7G238400, GQ55_6G008500, GQ55_3G457200
Probable calcium-binding protein CML48/49/50, and Calcium-dependent cysteine-type endopeptidase activity: GQ55_9G494400, GQ55_9G506900, GQ55_9G626500, GQ55_8G024400, GQ55_6G289100, GQ55_3G022900, GQ55_2G482100, GQ55_1G004000
Mixed, incl. Peptidyl-proline 4-dioxygenase activity, and Arabinosyltransferase activity: GQ55_9G075200, GQ55_9G171100, GQ55_9G595000, GQ55_7G283100, GQ55_3G225200, GQ55_2G201700
Mixed, incl. Histone H3-K9 dimethylation, and Protein of unknown function DUF3755: GQ55_9G009700, GQ55_9G478500, GQ55_9G510600, GQ55_7G327900, GQ55_2G324200
Mixed, incl. Retrotransposon gag domain, and IQ domain-containing protein IQM: GQ55_9G252800, GQ55_7G084900, GQ55_6G210100, GQ55_4G211200, GQ55_4G339000, GQ55_3G137600, GQ55_1G313000
Mixed, incl. Fatty acid transmembrane transporter activity, and poly(A) binding: GQ55_9G175900, GQ55_9G176700, GQ55_9G517100, GQ55_7G119100, GQ55_6G056900, GQ55_4G033500, GQ55_2G001800, GQ55_2G031500, GQ55_2G222400, GQ55_2G258800, GQ55_2G380100, GQ55_1G239500, GQ55_1G239400
